Pathway: beta-Alanine metabolism - Brevibacillus choshinensis
KEGG pathway bchs00410
Organism: Brevibacillus choshinensis (Prokaryotes > Bacteria > Bacilli > Brevibacillus)
Projected from a reference pathway through KEGG orthologs, so not all of it need apply to this organism.
Only part of this genome's gene assignments is listed here.
Class: Metabolism > Metabolism of other amino acids

## Pyrimidine degradation, uracil => beta-alanine, thymine => 3-aminoisobutanoate (module M00046, complete in this genome)
1. Uracil <=> 5,6-Dihydrouracil. 5,6-Dihydrouracil + NAD+ <=> Uracil + NADH + H+ (R00977, EC 1.3.1.1). Catalysed by dihydropyrimidine dehydrogenase (NAD+) subunit PreT: JNE38_16920; dihydropyrimidine dehydrogenase (NAD+) subunit PreA: preA (JNE38_16915).
2. 5,6-Dihydrouracil <=> 3-Ureidopropionate. 5,6-Dihydrouracil + H2O <=> 3-Ureidopropionate (R02269, EC 3.5.2.2). Catalysed by dihydropyrimidinase: hydA (JNE38_16910).
3. 3-Ureidopropionate <=> beta-Alanine. 3-Ureidopropionate + H2O <=> beta-Alanine + CO2 + Ammonia (R00905, EC 3.5.1.6). Catalysed by beta-ureidopropionase: JNE38_16905; beta-ureidopropionase / N-carbamoyl-L-amino-acid hydrolase: JNE38_07115, JNE38_13250, JNE38_14380, JNE38_14950.
4. New starting compound: Thymine => (R)-5,6-Dihydrothymine. (R)-5,6-Dihydrothymine + NAD+ <=> Thymine + NADH + H+ (R11026, EC 1.3.1.1). Catalysed by dihydropyrimidine dehydrogenase (NAD+) subunit PreT: JNE38_16920; dihydropyrimidine dehydrogenase (NAD+) subunit PreA: preA.
5. (R)-5,6-Dihydrothymine => (R)-3-Ureidoisobutyrate. (R)-5,6-Dihydrothymine + H2O <=> (R)-3-Ureidoisobutyrate (R03055, EC 3.5.2.2). Catalysed by dihydropyrimidinase: hydA.
6. (R)-3-Ureidoisobutyrate => (R)-3-Amino-2-methylpropanoate. (R)-3-Ureidoisobutyrate + H2O <=> (R)-3-Amino-2-methylpropanoate + CO2 + Ammonia (R04666, EC 3.5.1.6). Catalysed by beta-ureidopropionase: JNE38_16905; beta-ureidopropionase / N-carbamoyl-L-amino-acid hydrolase: JNE38_07115, JNE38_13250, JNE38_14380, JNE38_14950.

## Further reactions
  Propanoyl-CoA <=> Propenoyl-CoA. Electron-transferring flavoprotein + Propanoyl-CoA <=> Reduced electron-transferring flavoprotein + Propenoyl-CoA (R04432, EC 1.3.8.1). Catalysed by butyryl-CoA dehydrogenase: JNE38_28990.
  Propenoyl-CoA <=> 3-Hydroxypropionyl-CoA. 3-Hydroxypropionyl-CoA <=> Propenoyl-CoA + H2O (R03045, EC 4.2.1.17). Catalysed by enoyl-CoA hydratase: JNE38_27100.
  3-Oxopropanoate => Acetyl-CoA. 3-Oxopropanoate + CoA + NAD+ <=> Acetyl-CoA + CO2 + NADH + H+ (R00705, EC 1.2.1.18, 1.2.1.27). Catalysed by malonate-semialdehyde dehydrogenase (acetylating) / methylmalonate-semialdehyde dehydrogenase: JNE38_16975.
  3-Oxopropanoate => Acetyl-CoA. 3-Oxopropanoate + CoA + NADP+ <=> Acetyl-CoA + CO2 + NADPH + H+ (R00706, EC 1.2.1.18). Catalysed by malonate-semialdehyde dehydrogenase (acetylating) / methylmalonate-semialdehyde dehydrogenase: JNE38_16975.
  beta-Alanine <=> 3-Oxopropanoate. beta-Alanine + 2-Oxoglutarate <=> 3-Oxopropanoate + L-Glutamate (R00908, EC 2.6.1.19). Catalysed by 4-aminobutyrate aminotransferase: JNE38_16345; 4-aminobutyrate aminotransferase / (S)-3-amino-2-methylpropionate transaminase / 5-aminovalerate transaminase: gabT (JNE38_11055), gabT (JNE38_23655).
  beta-Alanine => Pantothenate. ATP + (R)-Pantoate + beta-Alanine <=> AMP + Diphosphate + Pantothenate (R02473, EC 6.3.2.1). Catalysed by pantoate--beta-alanine ligase: JNE38_12950.
  L-Aspartate => beta-Alanine. L-Aspartate <=> beta-Alanine + CO2 (R00489, EC 4.1.1.11). Catalysed by aspartate 1-decarboxylase: panD (JNE38_12955), JNE38_15645.
  3-Aminopropanal => beta-Alanine. 3-Aminopropanal + NAD+ + H2O <=> beta-Alanine + NADH + H+ (R00904, EC 1.2.1.3). Catalysed by aldehyde dehydrogenase (NAD+): JNE38_07805.
  4-Aminobutyraldehyde => 4-Aminobutanoate. 4-Aminobutyraldehyde + NAD+ + H2O <=> 4-Aminobutanoate + NADH + H+ (R02549, EC 1.2.1.3). Catalysed by aldehyde dehydrogenase (NAD+): JNE38_07805.
  1,3-Diaminopropane => 3-Aminopropanal. 1,3-Diaminopropane + Oxygen + H2O <=> 3-Aminopropanal + Ammonia + Hydrogen peroxide (R03139, EC 1.4.3.21). Catalysed by primary-amine oxidase: tynA (JNE38_23305).

## Modules complete in this genome
  Pyrimidine degradation, uracil => beta-alanine, thymine => 3-aminoisobutanoate (M00046)
